# Carbohydrate metabolism > nucleotide sugar biosynthesis > UDP-D-xylose biosynthesis > UDP-D-glucuronic acid decarboxylase

Organism: Petunia axillaris
Source: MapMan bin assignment (PLAZA 5.0)

Genes assigned to this bin (8):
Peaxi162Scf00001g04320, Peaxi162Scf00015g01516, Peaxi162Scf00017g01723, Peaxi162Scf00039g00617, Peaxi162Scf00060g00020, Peaxi162Scf00246g01120, Peaxi162Scf00406g00236, Peaxi162Scf00646g00318

Identifier: 3.13.5.1
Parent bin: Carbohydrate metabolism > nucleotide sugar biosynthesis > UDP-D-xylose biosynthesis
